One subsystem of EMBL GEMs Sulfurospirillum arsenophilum NBRC 109478, a genome-scale metabolic model of Sulfurospirillum arsenophilum NBRC 109478: 6 reactions and 3 genes.
The model file names no subsystems; reactions are grouped by the subsystem or pathway that their identifiers have in BiGG, VMH, KEGG or MetaCyc, so a group may be only a fragment of its pathway.

reaction | equation | compartment | EC | gene rule | PMID
Lysine oxygenase | L-Lysine + O2 → CO2 + H+ + H2O + 5-Aminopentanamide | cytosol | 1.13.12.2 | - | -
APENTAMAH | H2O + 5-Aminopentanamide → 5-Aminopentanoate + Ammonia | cytosol | 3.5.1.30 | - | -
5-aminopentanoate:2-oxoglutarate aminotransferase | 2-Oxoglutarate + 5-Aminopentanoate ⇌ L-Glutamate + 5-Oxopentanoate | cytosol | 2.6.1.48 | - | -
Glutarate-semialdehyde:NAD+ oxidoreductase | H2O + NAD+ + 5-Oxopentanoate → 2 H+ + NADH + Glutarate | cytosol | 1.2.1.20 | WP_025343528.1 or WP_041956109.1 | -
Glutaryl-CoA synthetase | ATP + CoA + Glutarate → ADP + Phosphate + Glutaryl-CoA | cytosol | 6.2.1.6 | WP_041957461.1 | -
Glutaryl-CoA dehydrogenase (citosol) | FAD + H+ + Glutaryl-CoA → Crotonoyl-CoA + CO2 + FADH2 | cytosol | 1.3.99.7 | - | -

Subsystem: Lysine metabolism